Organism: Panicum hallii
Source: MapMan bin assignment (PLAZA 5.0)

Genes assigned to this bin (2):
- Pahal.7G338600
- Pahal.9G196600

MapMan bin: Protein biosynthesis > mRNA quality control > NGD No-Go Decay > DOM34-HBS1 aberrant mRNA detection complex > GTPase component HBS1/SPL33/SKI7
Identifier: 17.3.3.1.2
Parent bin: Protein biosynthesis > mRNA quality control > NGD No-Go Decay > DOM34-HBS1 aberrant mRNA detection complex
